Organism: Clostridium thermopalmarium DSM 5974. Proteins placed by automatic annotation (unreviewed entries).

Member: phosphate acyltransferase (EC 2.3.1.274). Genes: plsX (CPAL_04760, A0A2T0AYJ8)
  a fatty acyl-[ACP] + phosphate = an acyl phosphate + holo-[ACP] [RHEA:42292]

Pathway: phospholipid metabolism (lipid metabolism) in Clostridium thermopalmarium DSM 5974.
